EMBL GEMs Desulfotomaculum hydrothermale Lam5 DSM 18033: Murein Recycling
Organism: Desulfotomaculum hydrothermale Lam5 DSM 18033
11 reactions and 9 genes.
The model file names no subsystems; reactions are grouped by the subsystem or pathway that their identifiers have in BiGG, VMH, KEGG or MetaCyc, so a group may be only a fragment of its pathway.

reaction | equation | compartment | EC | gene rule | PMID
Murein D,D-endopeptidase (murein4px4p) (periplasm) | H2O + Two disacharide linked murein units, tetrapeptide corsslinked tetrapeptide (A2pm->D-ala) (middle of chain) => Two linked disacharide tetrapeptide murein units (uncrosslinked, middle of chain) | periplasm | - | - | -
Murein lytic transglycosylase (murein4p4p) (periplasm) | Two linked disacharide tetrapeptide murein units (uncrosslinked, middle of chain) => 2 N-Acetyl-D-glucosamine(anhydrous)N-Acetylmuramyl-tetrapeptide | periplasm | - | WP_008410107.1 or WP_048817938.1 | -
N-Acetyl-D-glucosamine(anhydrous)N-Acetylmuramyl-tetrapeptide amidase (periplasm) | N-Acetyl-D-glucosamine(anhydrous)N-Acetylmuramyl-tetrapeptide + H2O => L-alanine-D-glutamate-meso-2,6-diaminoheptanedioate-D-alanine + N-Acetyl-D-glucosamine(anhydrous)N-Acetylmuramic acid | periplasm | - | WP_008411096.1 | -
N-Acetyl-D-glucosamine(anhydrous)N-Acetylmuramyl-tetrapeptide L,D-carboxypeptidase (periplasmic) | N-Acetyl-D-glucosamine(anhydrous)N-Acetylmuramyl-tetrapeptide + H2O => D-Alanine + N-Acetyl-D-glucosamine(anhydrous)N-Acetylmuramyl-tripeptide | periplasm | - | - | -
N-Acetyl-D-glucosamine(anhydrous)N-Acetylmuramyl-tripeptide amidase (periplasm) | N-Acetyl-D-glucosamine(anhydrous)N-Acetylmuramyl-tripeptide + H2O => L-alanine-D-glutamate-meso-2,6-diaminoheptanedioate + N-Acetyl-D-glucosamine(anhydrous)N-Acetylmuramic acid | periplasm | - | WP_008411096.1 | -
Tripeptide (LalaDgluMdap) transport via ABC system (periplasm) | ATP [cytosol] + H2O [cytosol] + L-alanine-D-glutamate-meso-2,6-diaminoheptanedioate [periplasm] => L-alanine-D-glutamate-meso-2,6-diaminoheptanedioate [cytosol] + ADP [cytosol] + H+ [cytosol] + Phosphate [cytosol] | several | - | - | -
L-alanyl-gamma-D-glutamyl-meso-diaminopimelate hydrolase | L-alanine-D-glutamate-meso-2,6-diaminoheptanedioate + H2O => Meso-2,6-Diaminoheptanedioate + L-alanine-D-glutamate | cytosol | - | - | -
L-alanyl-gamma-glutamate epimerase | L-alanine-D-glutamate <=> L-alanine-L-glutamate | cytosol | 5.1.1.20 | - | -
L-alanyl-gamma-L-glutamate peptidase | L-alanine-L-glutamate + H2O => L-Alanine + L-Glutamate | cytosol | 3.4.13.18 | WP_008412651.1 | -
Murein L,D-endopeptidase (murein5px3p) (periplasm) | H2O + Two disacharide linked murein units, pentapeptide corsslinked tripeptide (A2pm->A2pm) (middle of chain) => Two linked disacharide pentapeptide and tripeptide murein units (uncrosslinked, middle of chain) | periplasm | - | WP_008410518.1 or WP_008411739.1 or WP_008411807.1 or WP_008411818.1 or WP_008413426.1 | -
Murein lytic transglycosylase (murein4p3p) (periplasm) | Two linked disacharide tetrapeptide and tripeptide murein units (uncrosslinked, middle of chain) => N-Acetyl-D-glucosamine(anhydrous)N-Acetylmuramyl-tripeptide + N-Acetyl-D-glucosamine(anhydrous)N-Acetylmuramyl-tetrapeptide | periplasm | - | WP_008410107.1 or WP_048817938.1 | -